beta-Lactam resistance - Aliarcobacter cryaerophilus
KEGG pathway acre01501
Organism: Aliarcobacter cryaerophilus (Prokaryotes > Bacteria > Campylobacterota > Aliarcobacter)
Derived from the reference map by orthology, which does not show that the pathway is active here.
Class: Human Diseases > Drug resistance: antimicrobial

[Interactions and regulation (reference wiring, genes placed by orthology)]
* beta-Lactam antibiotics inhibits pbpA, mrdA, ftsI and the complex of ACRYA_0021 [acrB]/ACRYA_1251 [acrB] + ACRYA_0020 [acrA]/ACRYA_1250 [acrA] + ACRYA_1241 [tolC] group (ACRYA_1241 [tolC], ACRYA_1249 [tolC], ACRYA_1314 [tolC], ACRYA_0022 [oprM]).

[Genes]
* ACRYA_1135: glycosyl hydrolase, family 3 [K01207; EC 3.2.1.52]
* ACRYA_0020: RND family efflux system, membrane fusion protein [K03585]
* ACRYA_1250: RND family efflux system, membrane fusion protein [K03585]
* ACRYA_0021: RND family efflux system, inner membrane transporter, AcrB family [K18138]
* ACRYA_1251: RND family efflux system, inner membrane transporter, AcrB family [K18138]
* ACRYA_0022: RND family efflux system, outer membrane channel protein, TolC family [K18139]
* ACRYA_1241: RND family efflux system, outer membrane channel protein, TolC family [K12340]
* ACRYA_1249: RND family efflux system, outer membrane channel protein, TolC family [K12340]
* ACRYA_1314: RND family efflux system, outer membrane channel protein, TolC family [K12340]
* pbpA (ACRYA_0424): penicillin-binding protein 1A [K05366; EC 2.4.99.28, 3.4.16.4]
* mrdA (ACRYA_1238): penicillin-binding protein 2 [K05515; EC 3.4.16.4]
* ftsI (ACRYA_1359): cell division protein FtsI / penicillin-binding protein [K03587; EC 3.4.16.4]
